A KEGG organism pathway
Organism: Gimesia algae (Prokaryotes > Bacteria > Planctomycetota > Gimesia)
The steps and any description are KEGG's general ones. This genome's genes are matched to them by orthology.
Only part of this genome's gene assignments is listed here.

[Reactions]
Succinate + Quinone => Fumarate + Hydroquinone. Quinone + Succinate <=> Hydroquinone + Fumarate (R02164, EC 1.3.5.1). Catalysed by succinate dehydrogenase flavoprotein subunit: frdA (Pan161_22420); succinate dehydrogenase iron-sulfur subunit: frdB (Pan161_22410).
Ubiquinone + NADH + H+ => Ubiquinol + NAD+. Ubiquinone + NADH + H+ + 4 H+ <=> Ubiquinol + NAD+ + 4 H+ (R11945, EC 7.1.1.2). Catalysed by NADH-quinone oxidoreductase subunit K: ndhE (Pan161_28000); NADH-quinone oxidoreductase subunit M: nuoM (Pan161_39580).

[Other genes on the map]
petB (Pan161_10770): ubiquinol-cytochrome c reductase cytochrome b subunit [K00412]
qcrB (Pan161_20080): ubiquinol-cytochrome c reductase cytochrome b subunit [K00412]
cydA (Pan161_50530): cytochrome bd ubiquinol oxidase subunit I [K00425; EC 7.1.1.7]
appB (Pan161_50540): cytochrome bd ubiquinol oxidase subunit II [K00426; EC 7.1.1.7]
ppk (Pan161_48880): polyphosphate kinase [K00937; EC 2.7.4.1]
ppa (Pan161_48700): inorganic pyrophosphatase [K01507; EC 3.6.1.1]
Pan161_03970: Calcium-transporting ATPase 1 [K01535; EC 7.1.2.1]
atpB_1 (Pan161_04890): F-type H+-transporting ATPase subunit a [K02108]
atpB_2 (Pan161_16000): F-type H+-transporting ATPase subunit a [K02108]
atpF_1 (Pan161_04870): F-type H+-transporting ATPase subunit b [K02109]
atpF_2 (Pan161_16020): F-type H+-transporting ATPase subunit b [K02109]
atpE_1 (Pan161_04880): F-type H+-transporting ATPase subunit c [K02110]
atpE_2 (Pan161_16010): F-type H+-transporting ATPase subunit c [K02110]
atpA_1 (Pan161_04850): F-type H+/Na+-transporting ATPase subunit alpha [K02111; EC 7.1.2.2, 7.2.2.1]
atpA_2 (Pan161_16030): F-type H+/Na+-transporting ATPase subunit alpha [K02111; EC 7.1.2.2, 7.2.2.1]
atpD_1 (Pan161_04830): F-type H+/Na+-transporting ATPase subunit beta [K02112; EC 7.1.2.2, 7.2.2.1]
atpD_2 (Pan161_15960): F-type H+/Na+-transporting ATPase subunit beta [K02112; EC 7.1.2.2, 7.2.2.1]
atpH (Pan161_04860): F-type H+-transporting ATPase subunit delta [K02113]
atpC_1 (Pan161_04820): F-type H+-transporting ATPase subunit epsilon [K02114]
atpC_2 (Pan161_15970): F-type H+-transporting ATPase subunit epsilon [K02114]
atpG_1 (Pan161_04840): F-type H+-transporting ATPase subunit gamma [K02115]
atpG_2 (Pan161_16040): F-type H+-transporting ATPase subunit gamma [K02115]
ctaB1 (Pan161_26080): heme o synthase [K02257; EC 2.5.1.141]
ctaA (Pan161_26070): heme a synthase [K02259; EC 1.17.99.9]
coxN (Pan161_26060): cytochrome c oxidase subunit I [K02274; EC 7.1.1.9]
caaA (Pan161_57570): cytochrome c oxidase subunit I [K02274; EC 7.1.1.9]
ctaC_1 (Pan161_20030): cytochrome c oxidase subunit II [K02275; EC 7.1.1.9]
coxM (Pan161_26050): cytochrome c oxidase subunit II [K02275; EC 7.1.1.9]
ctaC_2 (Pan161_42090): cytochrome c oxidase subunit II [K02275; EC 7.1.1.9]
ctaC_3 (Pan161_57580): cytochrome c oxidase subunit II [K02275; EC 7.1.1.9]
ctaE_1 (Pan161_26090): cytochrome c oxidase subunit III [K02276; EC 7.1.1.9]
Pan161_57540: cytochrome c oxidase subunit III [K02276; EC 7.1.1.9]
ctaE_2 (Pan161_57560): cytochrome c oxidase subunit III [K02276; EC 7.1.1.9]
petC_1 (Pan161_10760): quinol---cytochrome c reductase iron-sulfur subunit, bacillus type [K03886; EC 7.1.1.8]
petC_2 (Pan161_20070): quinol---cytochrome c reductase iron-sulfur subunit, bacillus type [K03886; EC 7.1.1.8]
ctaD_1 (Pan161_20040): cytochrome c oxidase subunit I+III [K15408; EC 7.1.1.9]
ctaD_2 (Pan161_42080): cytochrome c oxidase subunit I+III [K15408; EC 7.1.1.9]

The pathway described above: Oxidative phosphorylation - Gimesia algae
KEGG pathway gax00190
Class: Metabolism > Energy metabolism

[Modules complete in this genome]
Cytochrome c oxidase, prokaryotes (M00155)
F-type ATPase, prokaryotes and chloroplasts (M00157)
